EMBL GEMs Geminicoccus roseus DSM 18922: Glycerophospholipid metabolism
Organism: Geminicoccus roseus DSM 18922
126 reactions and 22 genes.
The model file names no subsystems; reactions are grouped by the subsystem or pathway that their identifiers have in BiGG, VMH, KEGG or MetaCyc, so a group may be only a fragment of its pathway.

1. Acyl-(acyl carrier protein):phosphate acyltransferase (C12:0)
   Dodecanoyl-ACP (n-C12:0ACP) + H+ + Phosphate -> Acyl carrier protein + Dodecanoly-phosphate (n-C12:0)  (cytosol)
   Genes: WP_027134556.1 or (WP_027134556.1 and WP_027134754.1)

2. Acyl-phosphate:glycerol-3-phosphate acyltransferase (C12:0)
   Dodecanoly-phosphate (n-C12:0) + Glycerol 3-phosphate -> 1-dodecanoyl-sn-glycerol 3-phosphate + H+ + Phosphate  (cytosol)
   Genes: WP_027134386.1

3. 1-tetradecanoyl-sn-glycerol 3-phosphate O-acyltransferase (n-C12:0), EC 2.3.1.51
   1-dodecanoyl-sn-glycerol 3-phosphate + Dodecanoyl-ACP (n-C12:0ACP) -> Acyl carrier protein + 1,2-didodecanoyl-sn-glycerol 3-phosphate  (cytosol)
   Genes: WP_051328576.1

4. CDP-diacylglycerol synthetase (n-C12:0), EC 2.7.7.41
   CTP + H+ + 1,2-didodecanoyl-sn-glycerol 3-phosphate -> CDP-1,2-didodecanoylglycerol + Diphosphate  (cytosol)
   Genes: WP_051329255.1

5. Phosphatidylglycerol synthase (n-C12:0), EC 2.7.8.5
   CDP-1,2-didodecanoylglycerol + Glycerol 3-phosphate -> CMP + H+ + Phosphatidylglycerophosphate (didodecanoyl, n-C12:0)  (cytosol)
   Genes: WP_051328893.1 or WP_051329293.1

6. Phosphatidylglycerol phosphate phosphatase (n-C14:0), EC 3.1.3.27
   H2O + Phosphatidylglycerophosphate (didodecanoyl, n-C12:0) -> Phosphatidylglycerol (didodecanoyl, n-C12:0) + Phosphate  (cytosol)
   Genes: WP_035485319.1

7. Phosphatidylserine syntase (n-C12:0), EC 2.7.8.8
   CDP-1,2-didodecanoylglycerol + L-Serine -> CMP + H+ + Phosphatidylserine (didodecanoyl, n-C12:0)  (cytosol)

8. Phosphatidylserine decarboxylase (n-C12:0), EC 4.1.1.65
   H+ + Phosphatidylserine (didodecanoyl, n-C12:0) -> CO2 + Phosphatidylethanolamine (didodecanoyl, n-C12:0)  (cytosol)
   Genes: WP_035485060.1

9. Acylphosphatase (C12:0)
   Dodecanoly-phosphate (n-C12:0) + H2O -> Dodecanoate (n-C12:0) + 2 H+ + Phosphate  (cytosol)
   Genes: WP_084507017.1

10. Acyl-(acyl carrier protein):phosphate acyltransferase (C14:0)
   H+ + Myristoyl-ACP (n-C14:0ACP) + Phosphate -> Acyl carrier protein + Tetradecanoyl-phosphate (n-C14:0)  (cytosol)
   Genes: WP_027134556.1 or (WP_027134556.1 and WP_027134754.1)

11. Acyl-phosphate:glycerol-3-phosphate acyltransferase (C14:0)
   Glycerol 3-phosphate + Tetradecanoyl-phosphate (n-C14:0) -> 1-tetradecanoyl-sn-glycerol 3-phosphate + H+ + Phosphate  (cytosol)
   Genes: WP_027134386.1

12. 1-tetradecanoyl-sn-glycerol 3-phosphate O-acyltransferase (n-C14:0), EC 2.3.1.51
   1-tetradecanoyl-sn-glycerol 3-phosphate + Myristoyl-ACP (n-C14:0ACP) -> Acyl carrier protein + 1,2-ditetradecanoyl-sn-glycerol 3-phosphate  (cytosol)
   Genes: WP_051328576.1

13. CDP-diacylglycerol synthetase (n-C14:0), EC 2.7.7.41
   CTP + H+ + 1,2-ditetradecanoyl-sn-glycerol 3-phosphate -> CDP-1,2-ditetradecanoylglycerol + Diphosphate  (cytosol)
   Genes: WP_051329255.1

14. Phosphatidylglycerol synthase (n-C14:0)
   CDP-1,2-ditetradecanoylglycerol + Glycerol 3-phosphate -> CMP + H+ + Phosphatidylglycerophosphate (ditetradecanoyl, n-C14:0)  (cytosol)
   Genes: WP_051329293.1

15. Phosphatidylglycerol phosphate phosphatase (n-C14:0)
   H2O + Phosphatidylglycerophosphate (ditetradecanoyl, n-C14:0) -> Phosphatidylglycerol (ditetradecanoyl, n-C14:0) + Phosphate  (cytosol)
   Genes: WP_035485319.1

16. Phosphatidylserine syntase (n-C14:0)
   CDP-1,2-ditetradecanoylglycerol + L-Serine -> CMP + H+ + Phosphatidylserine (ditetradecanoyl, n-C14:0)  (cytosol)

17. Phosphatidylserine decarboxylase (n-C14:0)
   H+ + Phosphatidylserine (ditetradecanoyl, n-C14:0) -> CO2 + Phosphatidylethanolamine (ditetradecanoyl, n-C14:0)  (cytosol)
   Genes: WP_035485060.1

18. Acylphosphatase (C14:0)
   H2O + Tetradecanoyl-phosphate (n-C14:0) -> 2 H+ + Phosphate + Tetradecanoate (n-C14:0)  (cytosol)
   Genes: WP_084507017.1

19. Acyl-(acyl carrier protein):phosphate acyltransferase (C14:1)
   H+ + Phosphate + Cis-tetradec-7-enoyl-[acyl-carrier protein] (n-C14:1) -> Acyl carrier protein + Tetradecanoyl-phosphate (n-C14:1)  (cytosol)
   Genes: WP_027134556.1 or (WP_027134556.1 and WP_027134754.1)

20. Acyl-phosphate:glycerol-3-phosphate acyltransferase (C14:1)
   Glycerol 3-phosphate + Tetradecanoyl-phosphate (n-C14:1) -> 1-tetradec-7-enoyl-sn-glycerol 3-phosphate + H+ + Phosphate  (cytosol)
   Genes: WP_027134386.1

21. 1-tetradec-7-enoyl-sn-glycerol 3-phosphate O-acyltransferase (n-C14:1), EC 2.3.1.51
   1-tetradec-7-enoyl-sn-glycerol 3-phosphate + Cis-tetradec-7-enoyl-[acyl-carrier protein] (n-C14:1) -> Acyl carrier protein + 1,2-ditetradec-7-enoyl-sn-glycerol 3-phosphate  (cytosol)
   Genes: WP_051328576.1

22. CDP-diacylglycerol synthetase (n-C14:1), EC 2.7.7.41
   CTP + H+ + 1,2-ditetradec-7-enoyl-sn-glycerol 3-phosphate -> CDP-1,2-ditetradec-7-enoylglycerol + Diphosphate  (cytosol)
   Genes: WP_051329255.1

23. Phosphatidylglycerol synthase (n-C14:1)
   CDP-1,2-ditetradec-7-enoylglycerol + Glycerol 3-phosphate -> CMP + H+ + Phosphatidylglycerophosphate (ditetradec-7-enoyl, n-C14:1)  (cytosol)
   Genes: WP_051329293.1

24. Phosphatidylglycerol phosphate phosphatase (n-C14:1)
   H2O + Phosphatidylglycerophosphate (ditetradec-7-enoyl, n-C14:1) -> Phosphatidylglycerol (ditetradec-7-enoyl, n-C14:1) + Phosphate  (cytosol)
   Genes: WP_035485319.1

25. Phosphatidylserine syntase (n-C14:1)
   CDP-1,2-ditetradec-7-enoylglycerol + L-Serine -> CMP + H+ + Phosphatidylserine (ditetradec-7-enoyl, n-C14:1)  (cytosol)

26. Phosphatidylserine decarboxylase (n-C14:1)
   H+ + Phosphatidylserine (ditetradec-7-enoyl, n-C14:1) -> CO2 + Phosphatidylethanolamine (ditetradec-7-enoyl, n-C14:1)  (cytosol)
   Genes: WP_035485060.1

27. Acyl-(acyl carrier protein):phosphate acyltransferase (C16:0)
   H+ + Palmitoyl-ACP (n-C16:0ACP) + Phosphate -> Acyl carrier protein + Hexadecanoyl-phosphate (n-C16:0)  (cytosol)
   Genes: WP_027134556.1 or (WP_027134556.1 and WP_027134754.1)

28. Acyl-phosphate:glycerol-3-phosphate acyltransferase (C16:0)
   Glycerol 3-phosphate + Hexadecanoyl-phosphate (n-C16:0) -> 1-hexadecanoyl-sn-glycerol 3-phosphate + H+ + Phosphate  (cytosol)
   Genes: WP_027134386.1

29. 1-hexadecanoyl-sn-glycerol 3-phosphate O-acyltransferase (n-C16:0), EC 2.3.1.51
   1-hexadecanoyl-sn-glycerol 3-phosphate + Palmitoyl-ACP (n-C16:0ACP) -> Acyl carrier protein + 1,2-dihexadecanoyl-sn-glycerol 3-phosphate  (cytosol)
   Genes: WP_051328576.1

30. CDP-diacylglycerol synthetase (n-C16:0), EC 2.7.7.41
   CTP + H+ + 1,2-dihexadecanoyl-sn-glycerol 3-phosphate -> CDP-1,2-dihexadecanoylglycerol + Diphosphate  (cytosol)
   Genes: WP_051329255.1

31. Phosphatidylglycerol synthase (n-C16:0), EC 2.7.8.5
   CDP-1,2-dihexadecanoylglycerol + Glycerol 3-phosphate -> CMP + H+ + Phosphatidylglycerophosphate (dihexadecanoyl, n-C16:0)  (cytosol)
   Genes: WP_051328893.1 or WP_051329293.1

32. Phosphatidylglycerol phosphate phosphatase (n-C16:0), EC 3.1.3.27
   H2O + Phosphatidylglycerophosphate (dihexadecanoyl, n-C16:0) -> Phosphatidylglycerol (dihexadecanoyl, n-C16:0) + Phosphate  (cytosol)
   Genes: WP_035485319.1

33. Phosphatidylserine syntase (n-C16:0), EC 2.7.8.8
   CDP-1,2-dihexadecanoylglycerol + L-Serine -> CMP + H+ + Phosphatidylserine (dihexadecanoyl, n-C16:0)  (cytosol)
   Genes: WP_051328900.1

34. Phosphatidylserine decarboxylase (n-C16:0), EC 4.1.1.65
   H+ + Phosphatidylserine (dihexadecanoyl, n-C16:0) -> CO2 + Phosphatidylethanolamine (dihexadecanoyl, n-C16:0)  (cytosol)
   Genes: WP_035485060.1

35. Phosphatidate phosphatase (n-C16:0), EC 3.1.3.4
   H2O + 1,2-dihexadecanoyl-sn-glycerol 3-phosphate -> 1,2-Diacyl-sn-glycerol (dihexadecanoyl, n-C16:0) + Phosphate  (cytosol)

36. Diacylglycerol kinase (n-C16:0), EC 2.7.1.107
   1,2-Diacyl-sn-glycerol (dihexadecanoyl, n-C16:0) + ATP -> ADP + H+ + 1,2-dihexadecanoyl-sn-glycerol 3-phosphate  (cytosol)
   Genes: WP_051329165.1

37. Acylphosphatase (C16:0)
   H2O + Hexadecanoyl-phosphate (n-C16:0) -> 2 H+ + Hexadecanoate (n-C16:0) + Phosphate  (cytosol)
   Genes: WP_084507017.1

38. Acyl-(acyl carrier protein):phosphate acyltransferase (C16:1)
   H+ + Cis-hexadec-9-enoyl-[acyl-carrier protein] (n-C16:1) + Phosphate -> Acyl carrier protein + Hexadecanoyl-phosphate (n-C16:1)  (cytosol)
   Genes: WP_027134556.1 or (WP_027134556.1 and WP_027134754.1)

39. Acyl-phosphate:glycerol-3-phosphate acyltransferase (C16:1)
   Glycerol 3-phosphate + Hexadecanoyl-phosphate (n-C16:1) -> 1-hexadec-9-enoyl-sn-glycerol 3-phosphate + H+ + Phosphate  (cytosol)
   Genes: WP_027134386.1

40. 1-hexadec-7-enoyl-sn-glycerol 3-phosphate O-acyltransferase (n-C16:1), EC 2.3.1.51
   1-hexadec-9-enoyl-sn-glycerol 3-phosphate + Cis-hexadec-9-enoyl-[acyl-carrier protein] (n-C16:1) -> Acyl carrier protein + 1,2-dihexadec-9-enoyl-sn-glycerol 3-phosphate  (cytosol)
   Genes: WP_051328576.1

41. CDP-diacylglycerol synthetase (n-C16:1), EC 2.7.7.41
   CTP + H+ + 1,2-dihexadec-9-enoyl-sn-glycerol 3-phosphate -> CDP-1,2-dihexadec-9-enoylglycerol + Diphosphate  (cytosol)
   Genes: WP_051329255.1

42. Phosphatidylglycerol synthase (n-C16:1), EC 2.7.8.5
   CDP-1,2-dihexadec-9-enoylglycerol + Glycerol 3-phosphate -> CMP + H+ + Phosphatidylglycerophosphate (dihexadec-9-enoyl, n-C16:1)  (cytosol)
   Genes: WP_051328893.1 or WP_051329293.1

43. Phosphatidylglycerol phosphate phosphatase (n-C16:1), EC 3.1.3.27
   H2O + Phosphatidylglycerophosphate (dihexadec-9-enoyl, n-C16:1) -> Phosphatidylglycerol (dihexadec-9-enoyl, n-C16:1) + Phosphate  (cytosol)
   Genes: WP_035485319.1

44. Phosphatidylserine syntase (n-C16:1), EC 2.7.8.8
   CDP-1,2-dihexadec-9-enoylglycerol + L-Serine -> CMP + H+ + Phosphatidylserine (dihexadec-9-enoyl, n-C16:1)  (cytosol)

45. Phosphatidylserine decarboxylase (n-C16:1), EC 4.1.1.65
   H+ + Phosphatidylserine (dihexadec-9-enoyl, n-C16:1) -> CO2 + Phosphatidylethanolamine (dihexadec-9enoyl, n-C16:1)  (cytosol)
   Genes: WP_035485060.1

46. Acylphosphatase (C16:1)
   H2O + Hexadecanoyl-phosphate (n-C16:1) -> 2 H+ + Hexadecenoate (n-C16:1) + Phosphate  (cytosol)
   Genes: WP_084507017.1

47. Acyl-(acyl carrier protein):phosphate acyltransferase (C18:0)
   H+ + Octadecanoyl-ACP (n-C18:0ACP) + Phosphate -> Acyl carrier protein + Octadecanoyl-phosphate (n-C18:0)  (cytosol)
   Genes: WP_027134556.1 or (WP_027134556.1 and WP_027134754.1)

48. Acyl-phosphate:glycerol-3-phosphate acyltransferase (C18:0)
   Glycerol 3-phosphate + Octadecanoyl-phosphate (n-C18:0) -> 1-octadecanoyl-sn-glycerol 3-phosphate + H+ + Phosphate  (cytosol)
   Genes: WP_027134386.1

49. 1-octadecanoyl-sn-glycerol 3-phosphate O-acyltransferase (n-C18:0), EC 2.3.1.51
   1-octadecanoyl-sn-glycerol 3-phosphate + Octadecanoyl-ACP (n-C18:0ACP) -> Acyl carrier protein + 1,2-dioctadecanoyl-sn-glycerol 3-phosphate  (cytosol)
   Genes: WP_051328576.1

50. CDP-diacylglycerol synthetase (n-C18:0), EC 2.7.7.41
   CTP + H+ + 1,2-dioctadecanoyl-sn-glycerol 3-phosphate -> CDP-1,2-dioctadecanoylglycerol + Diphosphate  (cytosol)
   Genes: WP_051329255.1

51. Phosphatidylglycerol synthase (n-C18:0), EC 2.7.8.5
   CDP-1,2-dioctadecanoylglycerol + Glycerol 3-phosphate -> CMP + H+ + Phosphatidylglycerophosphate (dioctadecanoyl, n-C18:0)  (cytosol)
   Genes: WP_051328893.1 or WP_051329293.1

52. Phosphatidylglycerol phosphate phosphatase (n-C18:0), EC 3.1.3.27
   H2O + Phosphatidylglycerophosphate (dioctadecanoyl, n-C18:0) -> Phosphatidylglycerol (dioctadecanoyl, n-C18:0) + Phosphate  (cytosol)
   Genes: WP_035485319.1

53. Phosphatidylserine syntase (n-C18:0), EC 2.7.8.8
   CDP-1,2-dioctadecanoylglycerol + L-Serine -> CMP + H+ + Phosphatidylserine (dioctadecanoyl, n-C18:0)  (cytosol)
   Genes: WP_051328900.1

54. Phosphatidylserine decarboxylase (n-C18:0), EC 4.1.1.65
   H+ + Phosphatidylserine (dioctadecanoyl, n-C18:0) -> CO2 + Phosphatidylethanolamine (dioctadecanoyl, n-C18:0)  (cytosol)
   Genes: WP_035485060.1

55. Acylphosphatase (C18:0)
   H2O + Octadecanoyl-phosphate (n-C18:0) -> 2 H+ + Octadecanoate (n-C18:0) + Phosphate  (cytosol)
   Genes: WP_084507017.1

56. Acyl-(acyl carrier protein):phosphate acyltransferase (C18:1)
   H+ + Cis-octadec-11-enoyl-[acyl-carrier protein] (n-C18:1) + Phosphate -> Acyl carrier protein + Octadecanoyl-phosphate (n-C18:1)  (cytosol)
   Genes: WP_027134556.1 or (WP_027134556.1 and WP_027134754.1)

57. Acyl-phosphate:glycerol-3-phosphate acyltransferase (C18:1)
   Glycerol 3-phosphate + Octadecanoyl-phosphate (n-C18:1) -> 1-octadec-11-enoyl-sn-glycerol 3-phosphate + H+ + Phosphate  (cytosol)
   Genes: WP_027134386.1

58. 1-octadec-7-enoyl-sn-glycerol 3-phosphate O-acyltransferase (n-C18:1), EC 2.3.1.51
   1-octadec-11-enoyl-sn-glycerol 3-phosphate + Cis-octadec-11-enoyl-[acyl-carrier protein] (n-C18:1) -> Acyl carrier protein + 1,2-dioctadec-11-enoyl-sn-glycerol 3-phosphate  (cytosol)
   Genes: WP_051328576.1

59. CDP-diacylglycerol synthetase (n-C18:1), EC 2.7.7.41
   CTP + H+ + 1,2-dioctadec-11-enoyl-sn-glycerol 3-phosphate -> CDP-1,2-dioctadec-11-enoylglycerol + Diphosphate  (cytosol)
   Genes: WP_051329255.1

60. Phosphatidylglycerol synthase (n-C18:1), EC 2.7.8.5
   CDP-1,2-dioctadec-11-enoylglycerol + Glycerol 3-phosphate -> CMP + H+ + Phosphatidylglycerophosphate (dioctadec-11-enoyl, n-C18:1)  (cytosol)
   Genes: WP_051328893.1 or WP_051329293.1

61. Phosphatidylglycerol phosphate phosphatase (n-C18:1), EC 3.1.3.27
   H2O + Phosphatidylglycerophosphate (dioctadec-11-enoyl, n-C18:1) -> Phosphatidylglycerol (dioctadec-11-enoyl, n-C18:1) + Phosphate  (cytosol)
   Genes: WP_035485319.1

62. Phosphatidylserine syntase (n-C18:1), EC 2.7.8.8
   CDP-1,2-dioctadec-11-enoylglycerol + L-Serine -> CMP + H+ + Phosphatidylserine (dioctadec-11-enoyl, n-C18:1)  (cytosol)

63. Phosphatidylserine decarboxylase (n-C18:1), EC 4.1.1.65
   H+ + Phosphatidylserine (dioctadec-11-enoyl, n-C18:1) -> CO2 + Phosphatidylethanolamine (dioctadec-11-enoyl, n-C18:1)  (cytosol)
   Genes: WP_035485060.1

64. Acylphosphatase (C18:1)
   H2O + Octadecanoyl-phosphate (n-C18:1) -> 2 H+ + Octadecenoate (n-C18:1) + Phosphate  (cytosol)
   Genes: WP_084507017.1

65. Aldose reductase (acetol)
   Acetol + H+ + NADH -> (R)-Propane-1,2-diol + NAD+  (cytosol)

66. Diacylglycerol kinase (n-C16:1)
   1,2-Diacyl-sn-glycerol (dihexadec-9-enoyl, n-C16:1) + ATP -> ADP + H+ + 1,2-dihexadec-9-enoyl-sn-glycerol 3-phosphate  (cytosol)
   Genes: WP_051329165.1

67. Diacylglycerol kinase (n-C18:1)
   1,2-Diacyl-sn-glycerol (dioctadec-11-enoyl, n-C18:1) + ATP -> ADP + H+ + 1,2-dioctadec-11-enoyl-sn-glycerol 3-phosphate  (cytosol)
   Genes: WP_051329165.1

68. Glycerophosphodiester phosphodiesterase (Glycerophosphocholine), EC 3.1.4.46
   Sn-Glycero-3-phosphocholine + H2O -> Choline + Glycerol 3-phosphate + H+  (cytosol)
   Genes: WP_084507521.1

69. Glycerol-3-phosphate dehydrogenase (NAD), EC 1.1.1.94
   Glycerol 3-phosphate + NAD+ <-> Dihydroxyacetone phosphate + H+ + NADH  (cytosol)
   Genes: WP_027136091.1 or WP_084506499.1 or WP_084506927.1

70. Glycerophosphodiester phosphodiesterase (Glycerophosphoserine), EC 3.1.4.46
   Glycerophosphoserine + H2O -> Glycerol 3-phosphate + H+ + L-Serine  (cytosol)
   Genes: WP_084507521.1

71. Glycerophosphodiester phosphodiesterase (Glycerophosphoglycerol), EC 3.1.4.46
   Glycerophosphoglycerol + H2O -> Glycerol + Glycerol 3-phosphate + H+  (cytosol)
   Genes: WP_084507521.1

72. Glycerophosphodiester phosphodiesterase (Glycerophosphoinositol), EC 3.1.4.44
   Sn-Glycero-3-phospho-1-inositol + H2O -> Glycerol 3-phosphate + H+ + Myo-Inositol  (cytosol)
   Genes: WP_084507521.1

73. Lysophospholipase L2 (2-acylglycerophosphoethanolamine, n-C16:0), EC 3.1.1.5
   2-Acyl-sn-glycero-3-phosphoethanolamine (n-C16:0) + H2O -> Sn-Glycero-3-phosphoethanolamine + H+ + Hexadecanoate (n-C16:0)  (cytosol)
   Genes: WP_027132462.1 or WP_051329480.1

74. Glycerophosphodiester phosphodiesterase (Glycerophosphoethanolamine), EC 3.1.4.46
   Sn-Glycero-3-phosphoethanolamine + H2O -> Ethanolamine + Glycerol 3-phosphate + H+  (cytosol)
   Genes: WP_027135910.1 or WP_084507521.1

75. Lysophospholipase L2 (2-acylglycerophosphoethanolamine, n-C18:0), EC 3.1.1.5
   2-Acyl-sn-glycero-3-phosphoethanolamine (n-C18:0) + H2O -> Sn-Glycero-3-phosphoethanolamine + H+ + Octadecanoate (n-C18:0)  (cytosol)
   Genes: WP_027132462.1 or WP_051329480.1

76. Phosphatidylglycerol phosphate phosphatase (periplasm, n-C14:0), EC 3.1.3.27
   H2O + Phosphatidylglycerophosphate (didodecanoyl, n-C12:0) -> Phosphatidylglycerol (didodecanoyl, n-C12:0) + Phosphate  (periplasm)
   Genes: WP_035485319.1

77. Cardiolipin synthase (periplasmic, n-C12:0)
   2 Phosphatidylglycerol (didodecanoyl, n-C12:0) <-> Cardiolipin (tetradodecanoyl, n-C12:0) + Glycerol  (periplasm)
   Genes: WP_035485515.1 or WP_084507799.1

78. Cardiolipin hydrolase (periplasm, n-C12:0)
   Cardiolipin (tetradodecanoyl, n-C12:0) + H2O -> H+ + 1,2-didodecanoyl-sn-glycerol 3-phosphate + Phosphatidylglycerol (didodecanoyl, n-C12:0)  (periplasm)

79. Phospholipase A2 (phosphatidate, n-C12:0) (periplasm), EC 3.1.1.4
   H2O + 1,2-didodecanoyl-sn-glycerol 3-phosphate -> 1-dodecanoyl-sn-glycerol 3-phosphate + Dodecanoate (n-C12:0) + H+  (periplasm)

80. Lysophospholipase L1 (2-acylglycerophosphotidate, n-C12:0) (periplasm), EC 3.1.1.5
   1-dodecanoyl-sn-glycerol 3-phosphate + H2O -> Dodecanoate (n-C12:0) + Glycerol 3-phosphate + H+  (periplasm)
   Genes: WP_035487532.1

81. Phospholipase A2 (phosphatidylglycerol, n-C12:0) (periplasm)
   H2O + Phosphatidylglycerol (didodecanoyl, n-C12:0) -> 1-Acyl-sn-glycero-3-phosphoglycerol (n-C12:0) + Dodecanoate (n-C12:0) + H+  (periplasm)

82. Lysophospholipase L1 (2-acylglycerophosphoglycerol, n-C12:0) (periplasm)
   1-Acyl-sn-glycero-3-phosphoglycerol (n-C12:0) + H2O -> Dodecanoate (n-C12:0) + Glycerophosphoglycerol + H+  (periplasm)
   Genes: WP_035487532.1

83. Cardiolipin synthase (periplasmic, n-C14:0)
   2 Phosphatidylglycerol (ditetradecanoyl, n-C14:0) <-> Cardiolipin (tetratetradecanoyl, n-C14:0) + Glycerol  (periplasm)
   Genes: WP_035485515.1 or WP_084507799.1

84. Cardiolipin hydrolase (periplasm, n-C14:0)
   Cardiolipin (tetratetradecanoyl, n-C14:0) + H2O -> H+ + 1,2-ditetradecanoyl-sn-glycerol 3-phosphate + Phosphatidylglycerol (ditetradecanoyl, n-C14:0)  (periplasm)

85. Phospholipase A2 (phosphatidate, n-C14:0) (periplasm), EC 3.1.1.4
   H2O + 1,2-ditetradecanoyl-sn-glycerol 3-phosphate -> 1-tetradecanoyl-sn-glycerol 3-phosphate + H+ + Tetradecanoate (n-C14:0)  (periplasm)

86. Lysophospholipase L1 (2-acylglycerophosphotidate, n-C14:0) (periplasm), EC 3.1.1.5
   1-tetradecanoyl-sn-glycerol 3-phosphate + H2O -> Glycerol 3-phosphate + H+ + Tetradecanoate (n-C14:0)  (periplasm)
   Genes: WP_035487532.1

87. Cardiolipin synthase (periplasmic, n-C14:1)
   2 Phosphatidylglycerol (ditetradec-7-enoyl, n-C14:1) <-> Cardiolipin (tetratetradec-7-enoyl, n-C14:1) + Glycerol  (periplasm)
   Genes: WP_035485515.1 or WP_084507799.1

88. Cardiolipin hydrolase (periplasm, n-C14:1)
   Cardiolipin (tetratetradec-7-enoyl, n-C14:1) + H2O -> H+ + 1,2-ditetradec-7-enoyl-sn-glycerol 3-phosphate + Phosphatidylglycerol (ditetradec-7-enoyl, n-C14:1)  (periplasm)

89. Phospholipase A2 (phosphatidate, n-C14:1) (periplasm), EC 3.1.1.4
   H2O + 1,2-ditetradec-7-enoyl-sn-glycerol 3-phosphate -> 1-tetradec-7-enoyl-sn-glycerol 3-phosphate + H+ + Tetradecenoate (n-C14:1)  (periplasm)

90. Lysophospholipase L1 (2-acylglycerophosphotidate, n-C14:1) (periplasm), EC 3.1.1.5
   1-tetradec-7-enoyl-sn-glycerol 3-phosphate + H2O -> Glycerol 3-phosphate + H+ + Tetradecenoate (n-C14:1)  (periplasm)
   Genes: WP_035487532.1

91. Cardiolipin synthase (periplasmic, n-C16:0)
   2 Phosphatidylglycerol (dihexadecanoyl, n-C16:0) <-> Cardiolipin (tetrahexadecanoyl, n-C16:0) + Glycerol  (periplasm)
   Genes: WP_035485515.1 or WP_084507799.1

92. Cardiolipin hydrolase (periplasm, n-C16:0)
   Cardiolipin (tetrahexadecanoyl, n-C16:0) + H2O -> H+ + 1,2-dihexadecanoyl-sn-glycerol 3-phosphate + Phosphatidylglycerol (dihexadecanoyl, n-C16:0)  (periplasm)

93. Phosphatidate phosphatase (periplasmic, n-C16:0), EC 3.1.3.4
   H2O + 1,2-dihexadecanoyl-sn-glycerol 3-phosphate -> 1,2-Diacyl-sn-glycerol (dihexadecanoyl, n-C16:0) + Phosphate  (periplasm)

94. Phospholipase A2 (phosphatidate, n-C16:0) (periplasm), EC 3.1.1.4
   H2O + 1,2-dihexadecanoyl-sn-glycerol 3-phosphate -> 1-hexadecanoyl-sn-glycerol 3-phosphate + H+ + Hexadecanoate (n-C16:0)  (periplasm)

95. Lysophospholipase L1 (2-acylglycerophosphotidate, n-C16:0) (periplasm), EC 3.1.1.5
   1-hexadecanoyl-sn-glycerol 3-phosphate + H2O -> Glycerol 3-phosphate + H+ + Hexadecanoate (n-C16:0)  (periplasm)
   Genes: WP_035487532.1

96. Cardiolipin synthase (periplasmic, n-C16:1)
   2 Phosphatidylglycerol (dihexadec-9-enoyl, n-C16:1) <-> Cardiolipin (tetrahexadec-9-enoyl, n-C16:1) + Glycerol  (periplasm)
   Genes: WP_035485515.1 or WP_084507799.1

97. Cardiolipin hydrolase (periplasm, n-C16:1)
   Cardiolipin (tetrahexadec-9-enoyl, n-C16:1) + H2O -> H+ + 1,2-dihexadec-9-enoyl-sn-glycerol 3-phosphate + Phosphatidylglycerol (dihexadec-9-enoyl, n-C16:1)  (periplasm)

98. Phosphatidate phosphatase (periplasmic, n-C16:1)
   H2O + 1,2-dihexadec-9-enoyl-sn-glycerol 3-phosphate -> 1,2-Diacyl-sn-glycerol (dihexadec-9-enoyl, n-C16:1) + Phosphate  (periplasm)

99. Phospholipase A2 (phosphatidate, n-C16:1) (periplasm)
   H2O + 1,2-dihexadec-9-enoyl-sn-glycerol 3-phosphate -> 1-hexadec-9-enoyl-sn-glycerol 3-phosphate + H+ + Hexadecenoate (n-C16:1)  (periplasm)

100. Lysophospholipase L1 (2-acylglycerophosphotidate, n-C16:1) (periplasm)
   1-hexadec-9-enoyl-sn-glycerol 3-phosphate + H2O -> Glycerol 3-phosphate + H+ + Hexadecenoate (n-C16:1)  (periplasm)
   Genes: WP_035487532.1

101. Cardiolipin synthase (periplasmic, n-C18:0)
   2 Phosphatidylglycerol (dioctadecanoyl, n-C18:0) <-> Cardiolipin (tetraoctadecanoyl, n-C18:0) + Glycerol  (periplasm)
   Genes: WP_035485515.1 or WP_084507799.1

102. Cardiolipin hydrolase (periplasm, n-C18:0)
   Cardiolipin (tetraoctadecanoyl, n-C18:0) + H2O -> H+ + 1,2-dioctadecanoyl-sn-glycerol 3-phosphate + Phosphatidylglycerol (dioctadecanoyl, n-C18:0)  (periplasm)

103. Phospholipase A2 (phosphatidate, n-C18:0) (periplasm), EC 3.1.1.4
   H2O + 1,2-dioctadecanoyl-sn-glycerol 3-phosphate -> 1-octadecanoyl-sn-glycerol 3-phosphate + H+ + Octadecanoate (n-C18:0)  (periplasm)

104. Lysophospholipase L1 (2-acylglycerophosphotidate, n-C18:0) (periplasm), EC 3.1.1.5
   1-octadecanoyl-sn-glycerol 3-phosphate + H2O -> Glycerol 3-phosphate + H+ + Octadecanoate (n-C18:0)  (periplasm)
   Genes: WP_035487532.1

105. Cardiolipin synthase (periplasmic, n-C18:1)
   2 Phosphatidylglycerol (dioctadec-11-enoyl, n-C18:1) <-> Cardiolipin (tetraoctadec-11-enoyl, n-C18:1) + Glycerol  (periplasm)
   Genes: WP_035485515.1 or WP_084507799.1

106. Cardiolipin hydrolase (periplasm, n-C18:1)
   Cardiolipin (tetraoctadec-11-enoyl, n-C18:1) + H2O -> H+ + 1,2-dioctadec-11-enoyl-sn-glycerol 3-phosphate + Phosphatidylglycerol (dioctadec-11-enoyl, n-C18:1)  (periplasm)

107. Phosphatidate phosphatase (periplasmic, n-C18:1)
   H2O + 1,2-dioctadec-11-enoyl-sn-glycerol 3-phosphate -> 1,2-Diacyl-sn-glycerol (dioctadec-11-enoyl, n-C18:1) + Phosphate  (periplasm)

108. Phospholipase A2 (phosphatidate, n-C18:1) (periplasm)
   H2O + 1,2-dioctadec-11-enoyl-sn-glycerol 3-phosphate -> 1-octadec-11-enoyl-sn-glycerol 3-phosphate + H+ + Octadecenoate (n-C18:1)  (periplasm)

109. Lysophospholipase L1 (2-acylglycerophosphotidate, n-C18:1) (periplasm)
   1-octadec-11-enoyl-sn-glycerol 3-phosphate + H2O -> Glycerol 3-phosphate + H+ + Octadecenoate (n-C18:1)  (periplasm)
   Genes: WP_035487532.1

110. Phosphatidylglycerol phosphate phosphatase (periplasm, n-C14:0)
   H2O + Phosphatidylglycerophosphate (ditetradecanoyl, n-C14:0) -> Phosphatidylglycerol (ditetradecanoyl, n-C14:0) + Phosphate  (periplasm)
   Genes: WP_035485319.1

111. Phosphatidylglycerol phosphate phosphatase (periplasm, n-C14:1)
   H2O + Phosphatidylglycerophosphate (ditetradec-7-enoyl, n-C14:1) -> Phosphatidylglycerol (ditetradec-7-enoyl, n-C14:1) + Phosphate  (periplasm)
   Genes: WP_035485319.1

112. Phosphatidylglycerol phosphate phosphatase (periplasm, n-C16:0), EC 3.1.3.27
   H2O + Phosphatidylglycerophosphate (dihexadecanoyl, n-C16:0) -> Phosphatidylglycerol (dihexadecanoyl, n-C16:0) + Phosphate  (periplasm)
   Genes: WP_035485319.1

113. Phosphatidylglycerol phosphate phosphatase (periplasm, n-C16:1), EC 3.1.3.27
   H2O + Phosphatidylglycerophosphate (dihexadec-9-enoyl, n-C16:1) -> Phosphatidylglycerol (dihexadec-9-enoyl, n-C16:1) + Phosphate  (periplasm)
   Genes: WP_035485319.1

114. Phosphatidylglycerol phosphate phosphatase (periplasm, n-C18:0), EC 3.1.3.27
   H2O + Phosphatidylglycerophosphate (dioctadecanoyl, n-C18:0) -> Phosphatidylglycerol (dioctadecanoyl, n-C18:0) + Phosphate  (periplasm)
   Genes: WP_035485319.1

115. Phosphatidylglycerol phosphate phosphatase (periplasm, n-C18:1), EC 3.1.3.27
   H2O + Phosphatidylglycerophosphate (dioctadec-11-enoyl, n-C18:1) -> Phosphatidylglycerol (dioctadec-11-enoyl, n-C18:1) + Phosphate  (periplasm)
   Genes: WP_035485319.1

116. Phospholipase A1 (phosphatidylethanolamine, n-C16:0) (periplasm), EC 3.1.1.32
   H2O + Phosphatidylethanolamine (dihexadecanoyl, n-C16:0) -> 2-Acyl-sn-glycero-3-phosphoethanolamine (n-C16:0) + H+ + Hexadecanoate (n-C16:0)  (periplasm)

117. Phospholipase A2 (phosphatidylethanolamine, n-C12:0) (periplasm)
   H2O + Phosphatidylethanolamine (didodecanoyl, n-C12:0) -> 1-Acyl-sn-glycero-3-phosphoethanolamine (n-C12:0) + Dodecanoate (n-C12:0) + H+  (periplasm)

118. Lysophospholipase L1 (2-acylglycerophosphoethanolamine, n-C12:0) (periplasm)
   1-Acyl-sn-glycero-3-phosphoethanolamine (n-C12:0) + H2O -> Dodecanoate (n-C12:0) + Sn-Glycero-3-phosphoethanolamine + H+  (periplasm)
   Genes: WP_035487532.1

119. Phospholipase A2 (phosphatidylethanolamine, n-C14:0) (periplasm)
   H2O + Phosphatidylethanolamine (ditetradecanoyl, n-C14:0) -> 1-Acyl-sn-glycero-3-phosphoethanolamine (n-C14:0) + H+ + Tetradecanoate (n-C14:0)  (periplasm)

120. Lysophospholipase L1 (2-acylglycerophosphoethanolamine, n-C14:0) (periplasm)
   1-Acyl-sn-glycero-3-phosphoethanolamine (n-C14:0) + H2O -> Sn-Glycero-3-phosphoethanolamine + H+ + Tetradecanoate (n-C14:0)  (periplasm)
   Genes: WP_035487532.1

121. Phospholipase A2 (phosphatidylethanolamine, n-C14:1) (periplasm)
   H2O + Phosphatidylethanolamine (ditetradec-7-enoyl, n-C14:1) -> 1-Acyl-sn-glycero-3-phosphoethanolamine (n-C14:1) + H+ + Tetradecenoate (n-C14:1)  (periplasm)

122. Lysophospholipase L1 (2-acylglycerophosphoethanolamine, n-C14:1) (periplasm)
   1-Acyl-sn-glycero-3-phosphoethanolamine (n-C14:1) + H2O -> Sn-Glycero-3-phosphoethanolamine + H+ + Tetradecenoate (n-C14:1)  (periplasm)
   Genes: WP_035487532.1

123. Phospholipase A2 (phosphatidylethanolamine, n-C16:1) (periplasm)
   H2O + Phosphatidylethanolamine (dihexadec-9enoyl, n-C16:1) -> 1-Acyl-sn-glycero-3-phosphoethanolamine (n-C16:1) + H+ + Hexadecenoate (n-C16:1)  (periplasm)

124. Lysophospholipase L1 (2-acylglycerophosphoethanolamine, n-C16:1) (periplasm)
   1-Acyl-sn-glycero-3-phosphoethanolamine (n-C16:1) + H2O -> Sn-Glycero-3-phosphoethanolamine + H+ + Hexadecenoate (n-C16:1)  (periplasm)
   Genes: WP_035487532.1

125. Phospholipase A2 (phosphatidylethanolamine, n-C18:0) (periplasm)
   H2O + Phosphatidylethanolamine (dioctadecanoyl, n-C18:0) -> 1-Acyl-sn-glycero-3-phosphoethanolamine (n-C18:0) + H+ + Octadecanoate (n-C18:0)  (periplasm)

126. Lysophospholipase L1 (2-acylglycerophosphoethanolamine, n-C18:0) (periplasm)
   1-Acyl-sn-glycero-3-phosphoethanolamine (n-C18:0) + H2O -> Sn-Glycero-3-phosphoethanolamine + H+ + Octadecanoate (n-C18:0)  (periplasm)
   Genes: WP_035487532.1

Genes: WP_027134556.1, WP_027134754.1, WP_051328576.1, WP_027134386.1, WP_084507017.1, WP_035485515.1, WP_084507799.1, WP_051329165.1, WP_051329255.1, WP_027136091.1, WP_084506499.1, WP_084506927.1, WP_084507521.1, WP_027135910.1, WP_035487532.1, WP_027132462.1, WP_051329480.1, WP_035485319.1, WP_051328893.1, WP_051329293.1, WP_035485060.1, WP_051328900.1